Diglucosyl-diacylglycerol biosynthesis in Staphylococcus simiae CCM 7213 = CCUG 51256

Class: Glycolipid metabolism. Proteins placed by automatic annotation (unreviewed entries).

Member: UTP--glucose-1-phosphate uridylyltransferase (EC 2.7.7.9). Genes: SS7213T_00359 (G5JF80), SS7213T_05406 (G5JHZ9), SS7213T_07617 (G5JJ74)
  alpha-D-glucose 1-phosphate + UTP + H(+) = UDP-alpha-D-glucose + diphosphate [RHEA:19889]
Member: diglucosyl diacylglycerol synthase (1,6-linking) (EC 2.4.1.315). Genes: ugtP (SS7213T_09594, G5JKA7)
  a 1,2-diacyl-3-O-(beta-D-glucopyranosyl)-sn-glycerol + UDP-alpha-D-glucose = a 1,2-diacyl-3-O-(beta-D-Glc-(1->6)-beta-D-Glc)-sn-glycerol + UDP + H(+) [RHEA:39031]
  a 1,2-diacyl-sn-glycerol + UDP-alpha-D-glucose = a 1,2-diacyl-3-O-(beta-D-glucopyranosyl)-sn-glycerol + UDP + H(+) [RHEA:17285]
